Organism: Vibrio alginolyticus NBRC 15630 = ATCC 17749. Proteins placed by automatic annotation (unreviewed entries).

Member: N-acetylglucosamine kinase (EC 2.7.1.59). Genes: nagK (N646_0551, A0A2I3C1S1)
  N-acetyl-D-glucosamine + ATP = N-acetyl-D-glucosamine 6-phosphate + ADP + H(+) [RHEA:17417]
Member: anhydro-N-acetylmuramic acid kinase (EC 2.7.1.170). Genes: anmK (N646_2697, A0A2I3CEZ7)
  1,6-anhydro-N-acetyl-beta-muramate + ATP + H2O = N-acetyl-D-muramate 6-phosphate + ADP + H(+) [RHEA:24952]
Member: N-acetylmuramic acid 6-phosphate etherase (EC 4.2.1.126). Genes: murQ (N646_2696, A0A2I3CET3), murQ (N646_3455, A0A2I3CN84)
  N-acetyl-D-muramate 6-phosphate + H2O = N-acetyl-D-glucosamine 6-phosphate + (R)-lactate [RHEA:26410]
Member: UDP-N-acetylmuramate L-alanyl-gamma-D-glutamyl-meso-2,6-diaminoheptanedioate ligase (EC 6.3.2.45). Genes: mpl (N646_2503, A0A2I3CEF3)
  UDP-N-acetyl-alpha-D-muramate + L-alanyl-gamma-D-glutamyl-meso-2,6-diaminopimelate + ATP = UDP-N-acetyl-alpha-D-muramoyl-L-alanyl-gamma-D-glutamyl-meso-2,6-diaminopimelate + ADP + phosphate + H(+) [RHEA:29563]
Other members. Genes: nagZ (N646_2698, A0A2I3CFE5)

Pathway: peptidoglycan recycling (cell wall biogenesis) in Vibrio alginolyticus NBRC 15630 = ATCC 17749.
